Threonine and Lysine Metabolism in Nitrospira japonica
Subsystem of EMBL GEMs Nitrospira japonica, a genome-scale metabolic model of Nitrospira japonica. It holds 12 reactions and 12 genes.
The model file names no subsystems; reactions are grouped by the subsystem or pathway that their identifiers have in BiGG, VMH, KEGG or MetaCyc, so a group may be only a fragment of its pathway.

- L-Aspartate + ATP <=> 4-Phospho-L-aspartate + ADP in the cytosol. Aspartate kinase (EC 2.7.2.4), encoded by WP_080885528.1.
- L-Aspartate 4-semialdehyde + NADP+ + Phosphate <=> 4-Phospho-L-aspartate + H+ + NADPH in the cytosol. Aspartate-semialdehyde dehydrogenase (EC 1.2.1.11), encoded by WP_080886609.1.
- L-Allo-threonine + NADP+ <=> L-2-Amino-3-oxobutanoate + H+ + NADPH in the cytosol. L-allo-threonine dehydrogenase (EC 1.1.1.381), encoded by WP_080885929.1.
- L-Homoserine + NADP+ <=> L-Aspartate 4-semialdehyde + H+ + NADPH in the cytosol. Homoserine dehydrogenase (NADPH) (EC 1.1.1.3), encoded by WP_080885531.1.
- L-Aspartate 4-semialdehyde + Pyruvate => 2,3-Dihydrodipicolinate + H+ + 2 H2O in the cytosol. Dihydrodipicolinate synthase, encoded by WP_080886195.1.
- 2,3-Dihydrodipicolinate + H+ + NADPH => NADP+ + 2,3,4,5-Tetrahydrodipicolinate in the cytosol. Dihydrodipicolinate reductase (NADPH) (EC 1.3.1.26), encoded by WP_080886196.1.
- H2O + Succinyl-CoA + 2,3,4,5-Tetrahydrodipicolinate => CoA + N-Succinyl-2-L-amino-6-oxoheptanedioate in the cytosol. Tetrahydrodipicolinate succinylase (EC 2.3.1.117), no gene assigned.
- 2-Oxoglutarate + N-Succinyl-LL-2,6-diaminoheptanedioate <=> L-Glutamate + N-Succinyl-2-L-amino-6-oxoheptanedioate in the cytosol. Succinyldiaminopimelate transaminase (EC 2.6.1.17), encoded by WP_080886209.1 or WP_080888504.1.
- H2O + N-Succinyl-LL-2,6-diaminoheptanedioate => LL-2,6-Diaminoheptanedioate + Succinate in the cytosol. Succinyl-diaminopimelate desuccinylase (EC 3.5.1.18), no gene assigned.
- LL-2,6-Diaminoheptanedioate <=> Meso-2,6-Diaminoheptanedioate in the cytosol. Diaminopimelate epimerase (EC 5.1.1.7), encoded by WP_080886264.1.
- Meso-2,6-Diaminoheptanedioate + H+ => CO2 + L-Lysine in the cytosol. Diaminopimelate decarboxylase (EC 4.1.1.20), encoded by WP_080886194.1.
- H2O + O-Phospho-L-homoserine => Phosphate + L-Threonine in the cytosol. Threonine synthase (EC 4.2.3.1), encoded by WP_080885530.1 or WP_080887524.1.

Genes: WP_080886609.1, WP_080885528.1, WP_080885929.1, WP_080886194.1, WP_080886264.1, WP_080886196.1, WP_080886195.1, WP_080885531.1, WP_080886209.1, WP_080888504.1, WP_080885530.1, WP_080887524.1